A KEGG organism pathway
Organism: Neisseria subflava (Prokaryotes > Bacteria > Betaproteobacteria > Neisseria)
The steps and any description are KEGG's general ones. This genome's genes are matched to them by orthology.

Reactions
* Selenate => Adenylyl selenate. ATP + Selenate <=> Diphosphate + Adenylyl selenate (R04929, EC 2.7.7.4). Catalysed by sulfate adenylyltransferase subunit 1: FAH66_09820; sulfate adenylyltransferase subunit 2: cysD (FAH66_09825).
* L-Selenocysteine => L-Selenocystathionine. O-Phosphorylhomoserine + L-Selenocysteine <=> L-Selenocystathionine + Orthophosphate (R04944, EC 2.5.1.48). Catalysed by cystathionine gamma-synthase: FAH66_03505.
* Selenohomocysteine => L-Selenomethionine. Selenohomocysteine + 5-Methyltetrahydropteroyltri-L-glutamate <=> L-Selenomethionine + Tetrahydropteroyltri-L-glutamate (R09365, EC 2.1.1.14). Catalysed by 5-methyltetrahydropteroyltriglutamate--homocysteine methyltransferase: metE (FAH66_01075).
* L-Selenomethionine => Selenomethionyl-tRNA(Met). ATP + L-Selenomethionine + tRNA(Met) <=> AMP + Diphosphate + Selenomethionyl-tRNA(Met) (R04773, EC 6.1.1.10). Catalysed by methionyl-tRNA synthetase: metG (FAH66_09440).
* L-Selenocysteine => L-Selenocystathionine. O-Succinyl-L-homoserine + L-Selenocysteine <=> L-Selenocystathionine + Succinate (R04946, EC 2.5.1.48). Catalysed by cystathionine gamma-synthase: FAH66_03505.
* Selenite => Hydrogen selenide. Hydrogen selenide + 3 NADP+ + 3 H2O <=> Selenite + 3 NADPH + 5 H+ (R03596, EC 1.8.1.9). Catalysed by thioredoxin reductase (NADPH): trxB (FAH66_02675).
* Methylselenic acid => Methaneselenol. 2 NADPH + 2 H+ + Methylselenic acid <=> 2 NADP+ + 2 H2O + Methaneselenol (R09372, EC 1.8.1.9). Catalysed by thioredoxin reductase (NADPH): trxB.

Name of this pathway: Selenocompound metabolism - Neisseria subflava
KEGG pathway nsf00450
Class: Metabolism > Metabolism of other amino acids
